Benzoate degradation - Microbispora hainanensis
KEGG pathway mhai00362
Organism: Microbispora hainanensis (Prokaryotes > Bacteria > Actinomycetota > Microbispora)
The steps and any description are KEGG's general ones. This genome's genes are matched to them by orthology.
Class: Metabolism > Xenobiotics biodegradation and metabolism

Reactions:
  2-Oxo-2,3-dihydrofuran-5-acetate => 3-Oxoadipate. 2-Oxo-2,3-dihydrofuran-5-acetate + H2O <=> 3-Oxoadipate (R02991, EC 3.1.1.24). Catalysed by 3-oxoadipate enol-lactonase / 4-carboxymuconolactone decarboxylase: pcaD (OHB01_28500).
  Cyclohexane-1-carboxylate => trans-4-Hydroxycyclohexanecarboxylate. Cyclohexane-1-carboxylate + 2 Reduced ferredoxin + Oxygen + 2 H+ <=> trans-4-Hydroxycyclohexanecarboxylate + 2 Oxidized ferredoxin + H2O (R13327, EC 1.14.15.40). Catalysed by 3-phenylpropionate/trans-cinnamate dioxygenase ferredoxin reductase component: OHB01_05350, OHB01_23800.
  2-Hydroxymuconate semialdehyde => 2-Hydroxy-2,4-pentadienoate. 2-Hydroxy-2,4-pentadienoate + Formate <=> 2-Hydroxymuconate semialdehyde + H2O (R02604, EC 3.7.1.9). Catalysed by 2-hydroxymuconate-semialdehyde hydrolase: OHB01_26475.
  2-Hydroxy-2,4-pentadienoate => 4-Hydroxy-2-oxopentanoate. 2-Hydroxy-2,4-pentadienoate + H2O <=> 4-Hydroxy-2-oxopentanoate (R02601, EC 4.2.1.80). Catalysed by 2-keto-4-pentenoate hydratase: OHB01_10025.
  4-Hydroxy-2-oxopentanoate => Acetaldehyde + Pyruvate. Acetaldehyde + Pyruvate <=> 4-Hydroxy-2-oxopentanoate (R00750, EC 4.1.3.39). Catalysed by 4-hydroxy 2-oxovalerate aldolase: dmpG (OHB01_10015).
  Acetaldehyde <=> Acetyl-CoA. Acetaldehyde + CoA + NAD+ <=> Acetyl-CoA + NADH + H+ (R00228, EC 1.2.1.10). Catalysed by acetaldehyde dehydrogenase: OHB01_10020.
  2-Hydroxymuconate semialdehyde => 2-Hydroxymuconate. 2-Hydroxymuconate semialdehyde + NAD+ + H2O <=> 2-Hydroxymuconate + NADH + H+ (R02762, EC 1.2.1.85). Catalysed by aminomuconate-semialdehyde/2-hydroxymuconate-6-semialdehyde dehydrogenase: OHB01_10110, OHB01_32110.
  2-Hydroxymuconate <=> gamma-Oxalocrotonate (R03966, EC 5.3.2.6). Catalysed by 4-oxalocrotonate tautomerase: OHB01_10125.
  gamma-Oxalocrotonate => 2-Hydroxy-2,4-pentadienoate. gamma-Oxalocrotonate <=> 2-Hydroxy-2,4-pentadienoate + CO2 (R02602, EC 4.1.1.77). Catalysed by 2-oxo-3-hexenedioate decarboxylase: OHB01_10135.
  Benzene-1,2,4-triol => 3-Hydroxy-cis,cis-muconate. Benzene-1,2,4-triol + Oxygen <=> 3-Hydroxy-cis,cis-muconate (R04061, EC 1.13.11.37). Catalysed by hydroxyquinol 1,2-dioxygenase: OHB01_00310.
  2-Maleylacetate => 3-Oxoadipate. 3-Oxoadipate + NAD+ <=> 2-Maleylacetate + NADH + H+ (R02988, EC 1.3.1.32). Catalysed by maleylacetate reductase: OHB01_00315.
  3-Oxoadipate => 3-Oxoadipyl-CoA. Succinyl-CoA + 3-Oxoadipate <=> Succinate + 3-Oxoadipyl-CoA (R02990, EC 2.8.3.6). Catalysed by 3-oxoadipate CoA-transferase, alpha subunit: OHB01_31330; 3-oxoadipate CoA-transferase, beta subunit: OHB01_31335.
  3-Oxoadipyl-CoA => Succinyl-CoA + Acetyl-CoA. Succinyl-CoA + Acetyl-CoA <=> CoA + 3-Oxoadipyl-CoA (R00829, EC 2.3.1.16). Catalysed by acetyl-CoA acyltransferase: OHB01_15825, OHB01_28340, OHB01_31640, OHB01_37765.
  2-Maleylacetate => 3-Oxoadipate. 3-Oxoadipate + NADP+ <=> 2-Maleylacetate + NADPH + H+ (R02989, EC 1.3.1.32). Catalysed by maleylacetate reductase: OHB01_00315.
  3,4-Dihydroxybenzoate => 3-Carboxy-cis,cis-muconate. 3,4-Dihydroxybenzoate + Oxygen <=> 3-Carboxy-cis,cis-muconate (R01631, EC 1.13.11.3). Catalysed by protocatechuate 3,4-dioxygenase, alpha subunit: OHB01_28510; protocatechuate 3,4-dioxygenase, beta subunit: pcaH (OHB01_28515).
  2-Carboxy-2,5-dihydro-5-oxofuran-2-acetate <=> 2-Oxo-2,3-dihydrofuran-5-acetate. 2-Carboxy-2,5-dihydro-5-oxofuran-2-acetate <=> 2-Oxo-2,3-dihydrofuran-5-acetate + CO2 (R03470, EC 4.1.1.44). Catalysed by 4-carboxymuconolactone decarboxylase: OHB01_11775, pcaC (OHB01_28495), OHB01_36735, OHB01_37145; 3-oxoadipate enol-lactonase / 4-carboxymuconolactone decarboxylase: pcaD.
  3,4-Dihydroxybenzoate => 4-Carboxy-2-hydroxymuconate semialdehyde. 3,4-Dihydroxybenzoate + Oxygen <=> 4-Carboxy-2-hydroxymuconate semialdehyde (R01632, EC 1.13.11.8). Catalysed by protocatechuate 4,5-dioxygenase, beta chain: OHB01_35505.
  4-Hydroxybenzoate <=> 3,4-Dihydroxybenzoate. 4-Hydroxybenzoate + Oxygen + NADPH + H+ <=> 3,4-Dihydroxybenzoate + NADP+ + H2O (R01298, EC 1.14.13.2). Catalysed by p-hydroxybenzoate 3-monooxygenase: pobA (OHB01_28520).
  3-Oxopimeloyl-CoA => Glutaryl-CoA. 3-Oxopimeloyl-CoA + CoA <=> Glutaryl-CoA + Acetyl-CoA (R05586, EC 2.3.1.16). Catalysed by acetyl-CoA acyltransferase: OHB01_15825, OHB01_28340, OHB01_31640, OHB01_37765.
  Glutaryl-CoA => Crotonoyl-CoA. Glutaryl-CoA + Electron-transferring flavoprotein <=> Crotonoyl-CoA + Reduced electron-transferring flavoprotein + CO2 (R02488, EC 1.3.8.6). Catalysed by glutaryl-CoA dehydrogenase: OHB01_07275.
  Crotonoyl-CoA => (S)-3-Hydroxybutanoyl-CoA. (S)-3-Hydroxybutanoyl-CoA <=> Crotonoyl-CoA + H2O (R03026, EC 4.2.1.17). Catalysed by enoyl-CoA hydratase: OHB01_03125, OHB01_05390.
  Acetoacetyl-CoA => Acetyl-CoA. 2 Acetyl-CoA <=> CoA + Acetoacetyl-CoA (R00238, EC 2.3.1.16, 2.3.1.9). Catalysed by acetyl-CoA C-acetyltransferase: OHB01_15825, OHB01_28340, OHB01_31640, OHB01_05090, OHB01_18310, OHB01_20010, OHB01_24880, OHB01_31560; acetyl-CoA acyltransferase: OHB01_15825, OHB01_28340, OHB01_31640, OHB01_37765.
  3-Hydroxybenzoate => 2,5-Dihydroxybenzoate. 3-Hydroxybenzoate + Oxygen + NADH + H+ <=> 2,5-Dihydroxybenzoate + NAD+ + H2O (R02589, EC 1.14.13.24). Catalysed by 3-hydroxybenzoate 6-monooxygenase: OHB01_32295.
